# cGMP-PKG signaling pathway - Echinops telfairi (small Madagascar hedgehog)
KEGG pathway etf04022
Organism: Echinops telfairi (small Madagascar hedgehog) (Eukaryotes > Animals > Mammals > other Eutheria)
The steps and any description are KEGG's general ones. This genome's genes are matched to them by orthology.
Class: Environmental Information Processing > Signal transduction

Cyclic GMP (cGMP) is the intracellular second messenger that mediates the action of nitric oxide (NO) and natriuretic peptides (NPs), regulating a broad array of physiologic processes. The elevated intracellular cGMP level exerts its physiological action through two forms of cGMP-dependent protein kinase (PKG), cGMP-regulated phosphodiesterases (PDE2, PDE3) and cGMP-gated cation channels, among which PKGs might be the primary mediator. PKG1 isoform-specific activation of established substrates leads to reduction of cytosolic calcium concentration and/or decrease in the sensitivity of myofilaments to Ca2+ (Ca2+-desensitization), resulting in smooth muscle relaxation. In cardiac myocyte, PKG directly phosphorylates a member of the transient potential receptor canonical channel family, TRPC6, suppressing this nonselective ion channel's Ca2+ conductance, G-alpha-q agonist-induced NFAT activation, and myocyte hypertrophic responses. PKG also opens mitochondrial ATP-sensitive K+ (mitoKATP) channels and subsequent release of ROS triggers cardioprotection.

Interactions and regulation (reference wiring, genes placed by orthology)
  AGTR1 group (AGTR1, EDNRA, EDNRB, ADRA1A, ADRA1B, ADRA1D, ADRA2A, ADRA2B) activates GNA11/101637893 [GNAQ] and GNA12/GNA13.
  AGTR1 group indirectly activates TRPC6.
  GNA11/101637893 [GNAQ] activates PLCB3 group (PLCB3, PLCB1, PLCB4, 101650582 [PLCB]).
  PLCB3 group activates D-myo-Inositol 1,4,5-trisphosphate.
  D-myo-Inositol 1,4,5-trisphosphate activates ITPR1/ITPR2/ITPR3.
  GNA12/GNA13 indirectly activates RHOA.
  RHOA activates ROCK1/ROCK2.
  ROCK1/ROCK2 inhibits PPP1CA group (PPP1CA, PPP1CC, PPP1CB, PPP1R12A, 101656573 [PPP1C]) by phosphorylation.
  PPP1CA group inhibits MYL9 by phosphorylation.
  PPP3CA group (PPP3CA, PPP3CB, PPP3CC, PPP3R1, PPP3R2) activates NFATC1 group (NFATC1, NFATC2, NFATC3, NFATC4) by dephosphorylation.
  NFATC1 group binds MEF2A group (MEF2A, MEF2B, MEF2C, MEF2D) and the complex of GATA4 + SRF.
  NFATC1 group induces expression of 101661465 [MYH6_7]/101661144 [MYH6_7] and TRPC6.
  Calcium cation activates CALML6 group (CALML6, CALM3, CALML3, CALML5, CALM1, CALML4, CALM2, 115871000 [CALM], 101651650 [CALM], 101638094 [CALM]).
  CALML6 group activates MYLK2 group (MYLK2, MYLK3, MYLK4, MYLK).
  MYLK2 group activates MYL9 by phosphorylation.
  NPPA activates NPR1.
  NPR1 activates 3',5'-Cyclic GMP.
  3',5'-Cyclic GMP activates PRKG1/PRKG2, CNGA1/CNGB1 and PDE2A.
  3',5'-Cyclic GMP inhibits PDE3A/PDE3B.
  PRKG1/PRKG2 activates SLC8A2/SLC8A1/SLC8A3, ATP1A3 group (ATP1A3, ATP1A1, ATP1A2, ATP1B1, ATP1B2, ATP1B4, ATP1B3, FXYD2, 101648541 [ATP1A]) and ATP2B2 group (ATP2B2, ATP2B4, ATP2B1, ATP2B3).
  PRKG1/PRKG2 indirectly activates PRKCE.
  PRKG1/PRKG2 activates KCNMA1 group (KCNMA1, KCNU1, KCNMB1, KCNMB2, KCNMB3, KCNMB4), RGS2/101663006 [RGS2], GTF2I, IRAG1, PLN, CREB1 group (CREB1, ATF2, ATF4, CREB3L2, CREB3, CREB3L3, CREB3L4, CREB3L1, CREB5, ATF6B), BAD, VASP, RAF1 and PPP1CA group by phosphorylation.
  PRKG1/PRKG2 inhibits TRPC6, CACNA1C group (CACNA1C, CACNA1D, CACNA1F, CACNA1S) and PLCB3 group by phosphorylation.
  RGS2/101663006 [RGS2] indirectly inhibits GNA11/101637893 [GNAQ].
  KCNMA1 group inhibits CACNA1C group.
  IRAG1 inhibits ITPR1/ITPR2/ITPR3.
  PLN binds ATP2A3/ATP2A2/ATP2A1.
  PRKCE activates KCNJ8.
  RAF1 activates MAP2K1/MAP2K2 by phosphorylation.
  MAP2K1/MAP2K2 activates MAPK3/MAPK1 by phosphorylation.
  NPPC activates NPR2.
  NPR2 activates 3',5'-Cyclic GMP.
  ADCY1 group (ADCY1, ADCY2, ADCY3, ADCY4, ADCY5, ADCY6, ADCY7, ADCY8, ADCY9) activates 3',5'-Cyclic AMP.
  Hydrogen peroxide indirectly activates PRKCE.
  PRKCE inhibits VDAC1 group (VDAC1, VDAC2, VDAC3, SLC25A5, SLC25A31, SLC25A4, PPIF, 101653907 [VDAC1], 101648707 [SLC25A4S], 101655091 [SLC25A4S], 101653289 [SLC25A4S], 101649341 [SLC25A4S], 101642037 [PPIF]).
  INS activates INSR.
  INSR activates IRS1/IRS2/IRS4.
  IRS1/IRS2/IRS4 activates PIK3CG/PIK3R6/PIK3R5.
  PIK3CG/PIK3R6/PIK3R5 activates AKT2/AKT1/AKT3.
  AKT2/AKT1/AKT3 activates NOS3 by phosphorylation.
  NOS3 activates Nitric oxide.
  Nitric oxide activates GUCY1A1 group (GUCY1A1, GUCY1A2, GUCY1B1, 101650960 [GUCY1B]).
  GUCY1A1 group activates 3',5'-Cyclic GMP.
  KNG1 activates BDKRB2.
  BDKRB2 activates GNAI1/GNAI3/GNAI2.
  GNAI1/GNAI3/GNAI2 activates PIK3CG/PIK3R6/PIK3R5.
  Adenosine activates ADORA1/ADORA3.
  ADORA1/ADORA3 activates GNAI1/GNAI3/GNAI2.
  OPRD1 activates GNAI1/GNAI3/GNAI2.
  ADRB1/ADRB2/ADRB3 activates GNAI1/GNAI3/GNAI2.
  GNAI1/GNAI3/GNAI2 activates NOS3.

Genes
  AGTR1 (101646805): type-1 angiotensin II receptor [K04166]
  EDNRA (101639554): endothelin-1 receptor [K04197]
  EDNRB (101650653): endothelin receptor type B [K04198]
  ADRA1A (101661011): alpha-1A adrenergic receptor [K04135]
  ADRA1B (101639901): alpha-1B adrenergic receptor [K04136]
  ADRA1D (101662191): alpha-1D adrenergic receptor [K04137]
  ADRA2A (101660340): alpha-2A adrenergic receptor [K04138]
  ADRA2B (101646045): alpha-2B adrenergic receptor [K04139]
  101637893: guanine nucleotide-binding protein G(q) subunit alpha [K04634]
  GNA11 (101648105): guanine nucleotide-binding protein subunit alpha-11 [K04635]
  GNA12 (101637962): guanine nucleotide-binding protein subunit alpha-12 [K04346]
  GNA13 (101645418): guanine nucleotide-binding protein subunit alpha-13 [K04639]
  TRPC6 (101660573): short transient receptor potential channel 6 [K04969]
  PPP3CA (101639952): serine/threonine-protein phosphatase 2B catalytic subunit alpha isoform [K04348; EC 3.1.3.16]
  PPP3CB (101642124): serine/threonine-protein phosphatase 2B catalytic subunit beta isoform isoform X4 [K04348; EC 3.1.3.16]
  PPP3CC (101638696): serine/threonine-protein phosphatase 2B catalytic subunit gamma isoform isoform X1 [K04348; EC 3.1.3.16]
  PPP3R1 (101660901): calcineurin subunit B type 1 [K06268]
  PPP3R2 (101647023): calcineurin subunit B type 2 [K06268]
  MEF2A (101642066): myocyte-specific enhancer factor 2A isoform X3 [K09260]
  MEF2B (101659210): myocyte-specific enhancer factor 2B [K09261]
  MEF2C (101659295): myocyte-specific enhancer factor 2C isoform X1 [K04454]
  MEF2D (101649668): myocyte-specific enhancer factor 2D isoform X1 [K09262]
  NFATC1 (101641174): nuclear factor of activated T-cells, cytoplasmic 1 isoform X1 [K04446]
  NFATC2 (101639478): nuclear factor of activated T-cells, cytoplasmic 2 [K17332]
  NFATC3 (101664022): nuclear factor of activated T-cells, cytoplasmic 3 [K17333]
  NFATC4 (101645262): nuclear factor of activated T-cells, cytoplasmic 4 isoform X1 [K17334]
  SRF (101644600): serum response factor isoform X1 [K04378]
  GATA4 (101642683): transcription factor GATA-4 isoform X2 [K09183]
  101661465: LOW QUALITY PROTEIN: myosin-7 [K17751]
  101661144: myosin-6 [K17751]
  NPPA (101664239): natriuretic peptides A [K12334]
  NPR1 (101652142): atrial natriuretic peptide receptor 1 [K12323; EC 4.6.1.2]
  NPPC (101656576): C-type natriuretic peptide [K12336]
  NPR2 (101656005): atrial natriuretic peptide receptor 2 isoform X1 [K12324; EC 4.6.1.2]
  PRKG1 (101643055): cGMP-dependent protein kinase 1 isoform X1 [K07376; EC 2.7.11.12]
  PRKG2 (101646984): cGMP-dependent protein kinase 2 isoform X1 [K19477; EC 2.7.11.12]
  CACNA1C (101656925): voltage-dependent L-type calcium channel subunit alpha-1C [K04850]
  CACNA1D (101651425): voltage-dependent L-type calcium channel subunit alpha-1D isoform X1 [K04851]
  CACNA1F (101662493): voltage-dependent L-type calcium channel subunit alpha-1F [K04853]
  CACNA1S (101658956): voltage-dependent L-type calcium channel subunit alpha-1S [K04857]
  KCNMA1 (101650522): LOW QUALITY PROTEIN: calcium-activated potassium channel subunit alpha-1 [K04936]
  KCNU1 (101643113): potassium channel subfamily U member 1 [K05274]
  KCNMB1 (101658085): calcium-activated potassium channel subunit beta-1 [K04937]
  KCNMB2 (101641224): calcium-activated potassium channel subunit beta-2 [K04938]
  KCNMB3 (101642167): calcium-activated potassium channel subunit beta-3 [K04939]
  KCNMB4 (101654573): calcium-activated potassium channel subunit beta-4 [K04941]
  SLC8A2 (101640703): sodium/calcium exchanger 2 isoform X2 [K05849]
  SLC8A1 (101650159): sodium/calcium exchanger 1 isoform X13 [K05849]
  SLC8A3 (101656329): sodium/calcium exchanger 3 isoform X1 [K05849]
  101648541: sodium/potassium-transporting ATPase subunit alpha-4 [K01539; EC 7.2.2.13]
  ATP1A3 (101651601): sodium/potassium-transporting ATPase subunit alpha-3 [K01539; EC 7.2.2.13]
  ATP1A1 (101659884): sodium/potassium-transporting ATPase subunit alpha-1 [K01539; EC 7.2.2.13]
  ATP1A2 (101648011): sodium/potassium-transporting ATPase subunit alpha-2 [K01539; EC 7.2.2.13]
  ATP1B1 (101650239): sodium/potassium-transporting ATPase subunit beta-1 [K01540]
  ATP1B2 (101656219): sodium/potassium-transporting ATPase subunit beta-2 [K01540]
  ATP1B4 (101658188): protein ATP1B4 isoform X1 [K01540]
  ATP1B3 (101663646): sodium/potassium-transporting ATPase subunit beta-3 [K01540]
  FXYD2 (123520896): sodium/potassium-transporting ATPase subunit gamma isoform X1 [K01538]
  ATP2B2 (101638053): plasma membrane calcium-transporting ATPase 2 isoform X3 [K05850; EC 7.2.2.10]
  ATP2B4 (101640649): plasma membrane calcium-transporting ATPase 4 [K05850; EC 7.2.2.10]
  ATP2B1 (101663487): plasma membrane calcium-transporting ATPase 1 isoform X2 [K05850; EC 7.2.2.10]
  ATP2B3 (101656980): plasma membrane calcium-transporting ATPase 3 isoform X2 [K05850; EC 7.2.2.10]
  101663006: LOW QUALITY PROTEIN: regulator of G-protein signaling 2 [K18154]
  RGS2 (101641218): regulator of G-protein signaling 2 [K18154]
  GTF2I (101659306): general transcription factor II-I isoform X2 [K03121]
  PLCB3 (101651304): 1-phosphatidylinositol 4,5-bisphosphate phosphodiesterase beta-3 isoform X1 [K05858; EC 3.1.4.11]
  101650582: 1-phosphatidylinositol 4,5-bisphosphate phosphodiesterase beta-2 [K05858; EC 3.1.4.11]
  PLCB1 (101647679): 1-phosphatidylinositol 4,5-bisphosphate phosphodiesterase beta-1 [K05858; EC 3.1.4.11]
  PLCB4 (101656854): 1-phosphatidylinositol 4,5-bisphosphate phosphodiesterase beta-4 isoform X3 [K05858; EC 3.1.4.11]
  ITPR1 (101654141): inositol 1,4,5-trisphosphate receptor type 1 [K04958]
  ITPR2 (101638553): inositol 1,4,5-trisphosphate receptor type 2 [K04959]
  ITPR3 (101657031): inositol 1,4,5-trisphosphate receptor type 3 [K04960]
  IRAG1 (101648395): inositol 1,4,5-triphosphate receptor associated 1 isoform X1 [K12337]
  PLN (101644023): cardiac phospholamban [K05852]
  ATP2A3 (101661059): sarcoplasmic/endoplasmic reticulum calcium ATPase 3 [K05853; EC 7.2.2.10]
  ATP2A2 (101639123): sarcoplasmic/endoplasmic reticulum calcium ATPase 2 [K05853; EC 7.2.2.10]
  ATP2A1 (101651580): sarcoplasmic/endoplasmic reticulum calcium ATPase 1 [K05853; EC 7.2.2.10]
  RHOA (101662299): transforming protein RhoA [K04513]
  ROCK1 (101642345): rho-associated protein kinase 1 isoform X1 [K04514; EC 2.7.11.39]
  ROCK2 (101646611): rho-associated protein kinase 2 isoform X1 [K17388; EC 2.7.11.39]
  PPP1R12A (101646224): protein phosphatase 1 regulatory subunit 12A isoform X5 [K06270]
  PPP1CA (101653184): serine/threonine-protein phosphatase PP1-alpha catalytic subunit [K06269; EC 3.1.3.16]
  PPP1CC (101663948): serine/threonine-protein phosphatase PP1-gamma catalytic subunit isoform X1 [K06269; EC 3.1.3.16]
  101656573: LOW QUALITY PROTEIN: serine/threonine-protein phosphatase PP1-gamma catalytic subunit-like [K06269; EC 3.1.3.16]
  PPP1CB (101638709): serine/threonine-protein phosphatase PP1-beta catalytic subunit [K06269; EC 3.1.3.16]
  115871000: calmodulin-A-like [K02183]
  101651650: neo-calmodulin-like [K02183]
  CALML6 (101662569): calmodulin-like protein 6 [K02183]
  CALM3 (101656820): calmodulin-3 [K02183]
  101638094: calmodulin-alpha-like [K02183]
  CALML3 (101650375): calmodulin-like protein 3 [K02183]
  CALML5 (101662916): calmodulin-like protein 5 [K02183]
  CALM1 (101654870): calmodulin-1 [K02183]
  CALML4 (101649322): calmodulin-like protein 4 isoform X1 [K02183]
  CALM2 (101643468): calmodulin-2 [K02183]
  MYLK2 (101654866): myosin light chain kinase 2, skeletal/cardiac muscle [K00907; EC 2.7.11.18]
  MYLK3 (101647217): myosin light chain kinase 3 isoform X1 [K00907; EC 2.7.11.18]
  MYLK4 (101660330): myosin light chain kinase family member 4 [K00907; EC 2.7.11.18]
  MYLK (101647140): myosin light chain kinase, smooth muscle isoform X1 [K00907; EC 2.7.11.18]
  MYL9 (101664182): myosin regulatory light polypeptide 9 [K12755]
  CNGA1 (101663212): cGMP-gated cation channel alpha-1 [K04948]
  CNGB1 (101654811): cyclic nucleotide-gated cation channel beta-1 [K04952]
  ADCY1 (101661014): adenylate cyclase type 1 [K08041; EC 4.6.1.1]
  ADCY2 (101645045): adenylate cyclase type 2 [K08042; EC 4.6.1.1]
  ADCY3 (101646509): adenylate cyclase type 3 [K08043; EC 4.6.1.1]
  ADCY4 (101644952): adenylate cyclase type 4 isoform X1 [K08044; EC 4.6.1.1]
  ADCY5 (101646822): adenylate cyclase type 5 [K08045; EC 4.6.1.1]
  ADCY6 (101650470): adenylate cyclase type 6 isoform X1 [K08046; EC 4.6.1.1]
  ADCY7 (101640587): LOW QUALITY PROTEIN: adenylate cyclase type 7 [K08047; EC 4.6.1.1]
  ADCY8 (101652236): adenylate cyclase type 8 isoform X1 [K08048; EC 4.6.1.1]
  ADCY9 (101662031): adenylate cyclase type 9 [K08049; EC 4.6.1.1]
  PDE2A (101658052): cGMP-dependent 3',5'-cyclic phosphodiesterase isoform X1 [K18283; EC 3.1.4.17]
  PDE3A (101647157): cGMP-inhibited 3',5'-cyclic phosphodiesterase A isoform X1 [K19021; EC 3.1.4.17]
  PDE3B (101653265): cGMP-inhibited 3',5'-cyclic phosphodiesterase B [K13296; EC 3.1.4.17]
  PDE5A (101648933): cGMP-specific 3',5'-cyclic phosphodiesterase [K13762; EC 3.1.4.35]
  GUCY1A1 (101646697): guanylate cyclase soluble subunit alpha-1 [K12318; EC 4.6.1.2]
  GUCY1A2 (101651790): guanylate cyclase soluble subunit alpha-2 [K12318; EC 4.6.1.2]
  GUCY1B1 (101641951): guanylate cyclase soluble subunit beta-1 [K12319; EC 4.6.1.2]
  101650960: guanylate cyclase soluble subunit beta-2-like [K12319; EC 4.6.1.2]
  KNG1 (101650277): kininogen-1 isoform X1 [K03898]
  BDKRB2 (101662833): B2 bradykinin receptor [K03916]
  OPRD1 (101649402): delta-type opioid receptor [K04213]
  ADORA1 (101639707): adenosine receptor A1 isoform X2 [K04265]
  ADORA3 (101652471): adenosine receptor A3 [K04268]
  GNAI1 (101658651): guanine nucleotide-binding protein G(i) subunit alpha-1 [K04630]
  GNAI3 (101643144): guanine nucleotide-binding protein G(i) subunit alpha-3 [K04630]
  GNAI2 (101641371): guanine nucleotide-binding protein G(i) subunit alpha-2 isoform X1 [K04630]
  INS (101641705): insulin [K04526]
  INSR (101657077): insulin receptor [K04527; EC 2.7.10.1]
  IRS1 (101650216): insulin receptor substrate 1 [K16172]
  IRS2 (101640484): insulin receptor substrate 2 [K07187]
  IRS4 (101652949): insulin receptor substrate 4 [K17446]
  PIK3CG (101649703): phosphatidylinositol 4,5-bisphosphate 3-kinase catalytic subunit gamma isoform [K21289; EC 2.7.1.153]
  PIK3R6 (101641665): phosphoinositide 3-kinase regulatory subunit 6 [K21290]
  PIK3R5 (101638717): phosphoinositide 3-kinase regulatory subunit 5 [K21290]
  AKT2 (101643102): RAC-beta serine/threonine-protein kinase [K04456; EC 2.7.11.1]
  AKT1 (101649881): RAC-alpha serine/threonine-protein kinase [K04456; EC 2.7.11.1]
  AKT3 (101655315): RAC-gamma serine/threonine-protein kinase isoform X1 [K04456; EC 2.7.11.1]
  NOS3 (101644765): nitric oxide synthase, endothelial [K13242; EC 1.14.13.39]
  ADRB1 (101640655): beta-1 adrenergic receptor [K04141]
  ADRB2 (101661554): beta-2 adrenergic receptor [K04142]
  ADRB3 (101645981): beta-3 adrenergic receptor [K04143]
  PRKCE (101645703): protein kinase C epsilon type isoform X1 [K18050; EC 2.7.11.13]
  KCNJ8 (101650694): ATP-sensitive inward rectifier potassium channel 8 [K05001]
  VDAC1 (101656727): voltage-dependent anion-selective channel protein 1 [K05862]
  101653907: voltage-dependent anion-selective channel protein 1-like [K05862]
  VDAC2 (101649902): voltage-dependent anion-selective channel protein 2 [K15040]
  VDAC3 (101642569): voltage-dependent anion-selective channel protein 3 isoform X2 [K15041]
  SLC25A5 (101638395): ADP/ATP translocase 2 [K05863]
  SLC25A31 (101643848): ADP/ATP translocase 4 [K05863]
  101648707: ADP/ATP translocase 2 [K05863]
  101655091: ADP/ATP translocase 3 [K05863]
  SLC25A4 (101646088): ADP/ATP translocase 1 [K05863]
  101653289: LOW QUALITY PROTEIN: ADP/ATP translocase 2-like [K05863]
  101649341: ADP/ATP translocase 2-like [K05863]
  101642037: LOW QUALITY PROTEIN: peptidyl-prolyl cis-trans isomerase F, mitochondrial-like [K09565; EC 5.2.1.8]
  PPIF (101638230): peptidyl-prolyl cis-trans isomerase F, mitochondrial [K09565; EC 5.2.1.8]
  CREB1 (101646557): cyclic AMP-responsive element-binding protein 1 isoform X1 [K05870]
  ATF2 (101656771): cyclic AMP-dependent transcription factor ATF-2 isoform X1 [K04450]
  ATF4 (101650311): cyclic AMP-dependent transcription factor ATF-4 [K04374]
  CREB3L2 (101653565): cyclic AMP-responsive element-binding protein 3-like protein 2 [K09048]
  CREB3 (101648900): cyclic AMP-responsive element-binding protein 3 isoform X1 [K09048]
  CREB3L3 (101654666): cyclic AMP-responsive element-binding protein 3-like protein 3 isoform X2 [K09048]
  CREB3L4 (101654039): cyclic AMP-responsive element-binding protein 3-like protein 4 isoform X3 [K09048]
  CREB3L1 (101639977): cyclic AMP-responsive element-binding protein 3-like protein 1 [K09048]
  CREB5 (101648034): cyclic AMP-responsive element-binding protein 5 isoform X2 [K09047]
  ATF6B (101662802): cyclic AMP-dependent transcription factor ATF-6 beta isoform X2 [K09049]
  BAD (101658729): bcl2-associated agonist of cell death [K02158]
  VASP (101661427): vasodilator-stimulated phosphoprotein isoform X1 [K06274]
  RAF1 (101656360): RAF proto-oncogene serine/threonine-protein kinase isoform X3 [K04366; EC 2.7.11.1]
  MAP2K1 (101650474): dual specificity mitogen-activated protein kinase kinase 1 [K04368; EC 2.7.12.2]
  MAP2K2 (101643986): dual specificity mitogen-activated protein kinase kinase 2 [K04369; EC 2.7.12.2]
  MAPK3 (101648971): mitogen-activated protein kinase 3 [K04371; EC 2.7.11.24]
  MAPK1 (101661786): mitogen-activated protein kinase 1 [K04371; EC 2.7.11.24]

Compounds on the reference map, across all species
AMP; Hydrogen peroxide; Calcium cation; GMP; Adenosine; Potassium cation; Nitric oxide; 3',5'-Cyclic AMP; 3',5'-Cyclic GMP; D-myo-Inositol 1,4,5-trisphosphate

Related pathways
  MAPK signaling pathway; Calcium signaling pathway; PI3K-Akt signaling pathway; Apoptosis; Vascular smooth muscle contraction; Phototransduction
